Organism: Galdieria sulphuraria
Source: MapMan bin assignment (Mercator4 X4, Ensembl Plants 39)

Genes assigned to this bin (1):
- Gasu_16480 (uncharacterized protein)

MapMan bin: Protein modification > peptide maturation > endomembrane system > gamma secretase complex > PEN2 component
Identifier: 18.14.1.5.3
Parent bin: Protein modification > peptide maturation > endomembrane system > gamma secretase complex
